A KEGG organism pathway
Organism: Arcobacter venerupis (Prokaryotes > Bacteria > Campylobacterota > Arcobacter)
Derived from the reference map by orthology, which does not show that the pathway is active here.

Reactions
- 1D-myo-Inositol 3-phosphate => myo-Inositol. 1D-myo-Inositol 3-phosphate + H2O <=> myo-Inositol + Orthophosphate (R01187, EC 3.1.3.25). Catalysed by myo-inositol-1(or 4)-monophosphatase: suhB (AVENP_0682), AVENP_2457.
- Inositol 1-phosphate => myo-Inositol. Inositol 1-phosphate + H2O <=> myo-Inositol + Orthophosphate (R01185, EC 3.1.3.25). Catalysed by myo-inositol-1(or 4)-monophosphatase: suhB, AVENP_2457.
- Glycerone phosphate => D-Glyceraldehyde 3-phosphate. D-Glyceraldehyde 3-phosphate <=> Glycerone phosphate (R01015, EC 5.3.1.1). Catalysed by triosephosphate isomerase (TIM): tpiA (AVENP_2809).
- myo-Inositol 4-phosphate => myo-Inositol. myo-Inositol 4-phosphate + H2O <=> myo-Inositol + Orthophosphate (R01186, EC 3.1.3.25). Catalysed by myo-inositol-1(or 4)-monophosphatase: suhB, AVENP_2457.

This pathway is Inositol phosphate metabolism - Arcobacter venerupis.
KEGG pathway avp00562
Class: Metabolism > Carbohydrate metabolism
